MapMan bin: RNA processing > organelle machinery > RNA modification > C-to-U RNA editing > RNA editing factor (MORF)
Species: Allium sativum
Database: MapMan bin assignment (PLAZA 5.0)
Identifier: 16.11.3.3.1
Parent bin: RNA processing > organelle machinery > RNA modification > C-to-U RNA editing

Genes assigned to this bin (12):
- Asa0G01772
- Asa0G05447
- Asa2G00297
- Asa2G02468
- Asa4G01644
- Asa4G02027
- Asa4G02329
- Asa5G00937
- Asa5G04500
- Asa5G04534
- Asa7G06058
- Asa7G07321
